Coenzyme F0 biosynthesis in Anabaena cylindrica PCC 7122

Class: Cofactor biosynthesis. Proteins placed by automatic annotation (unreviewed entries).

Member: 5-amino-6-(D-ribitylamino)uracil--L-tyrosine 4-hydroxyphenyl transferase (EC 2.5.1.147). Genes: cofH (Anacy_2798, K9ZGD3)
  5-amino-6-(D-ribitylamino)uracil + L-tyrosine + S-adenosyl-L-methionine = 5-amino-5-(4-hydroxybenzyl)-6-(D-ribitylimino)-5,6-dihydrouracil + 2-iminoacetate + 5'-deoxyadenosine + L-methionine + H(+) [RHEA:55200]
Member: 7,8-didemethyl-8-hydroxy-5-deazariboflavin synthase (EC 4.3.1.32). Genes: cofG (Anacy_4497, K9ZKT8)
  5-amino-5-(4-hydroxybenzyl)-6-(D-ribitylimino)-5,6-dihydrouracil + S-adenosyl-L-methionine = 7,8-didemethyl-8-hydroxy-5-deazariboflavin + 5'-deoxyadenosine + L-methionine + NH4(+) + H(+) [RHEA:55204]
